Alzheimer's disease pathway
Heterocephalus glaber, Rat Genome Database Pathway Ontology annotations

A mostly sporadic, late-onset condition affecting the central nervous system, that is the most prevalent neurodegenerative disease and the most common form of dementia. It is characterized by the presence of amyloid plaques and fibril tangles. Possible pathways affected range from protein mis-folding and aggregation, to oxidative stress and impaired metal homeostasis.

Identifier: PW:0000015
Synonyms: Alzheimer disease pathway
Parent terms: is a neurodegenerative pathway
Evidence codes: ISO sequence orthology

Genes annotated directly (6):
- Ube2d4 (ubiquitin conjugating enzyme E2 D4): ISO PMID:11020223
- Ube2n (ubiquitin conjugating enzyme E2 N): ISO PMID:11020223
- Ube2d3 (ubiquitin conjugating enzyme E2 D3): ISO PMID:11020223
- Ube2g1 (ubiquitin conjugating enzyme E2 G1): ISO PMID:11020223
- Ube2i (ubiquitin conjugating enzyme E2 I): ISO PMID:11020223
- Psen2 (presenilin 2): ISO PMID:10976645
